# External stimuli response > pathogen > defense mechanisms > systemic acquired resistance (SAR) > pipecolic acid metabolism > cyclodeaminase (SARD4)

Organism: Eucalyptus grandis
Source: MapMan bin assignment (PLAZA 5.0)

Genes assigned to this bin (1):
- LOC104426982 (protein SAR DEFICIENT 4)

Identifier: 26.9.3.1.5.2
Parent bin: External stimuli response > pathogen > defense mechanisms > systemic acquired resistance (SAR) > pipecolic acid metabolism
